A KEGG organism pathway
Organism: Schizosaccharomyces pombe (fission yeast) (Eukaryotes > Fungi > Ascomycetes > Schizosaccharomycetes)
The steps and any description are KEGG's general ones. This genome's genes are matched to them by orthology.

Reaction sequence 1
Step 1: 3-Phospho-D-glycerate => 3-Phosphonooxypyruvate. 3-Phospho-D-glycerate + NAD+ <=> 3-Phosphonooxypyruvate + NADH + H+ (R01513, EC 1.1.1.95). Catalysed by D-3-phosphoglycerate dehydrogenase / 2-oxoglutarate reductase: ser3 (2539490).
Step 2: 3-Phosphonooxypyruvate => O-Phospho-L-serine. O-Phospho-L-serine + 2-Oxoglutarate <=> 3-Phosphonooxypyruvate + L-Glutamate (R04173, EC 2.6.1.52). Catalysed by phosphoserine aminotransferase: ser1 (2542269).
Step 3: O-Phospho-L-serine => L-Serine. O-Phospho-L-serine + H2O <=> L-Serine + Orthophosphate (R00582, EC 3.1.3.3). Catalysed by phosphoserine phosphatase: ser2 (2540968).

Reaction sequence 2 (genes listed for only part of it)
Step 1: Formaldehyde => Glycerone. Reaction R01440. No gene is listed for this step.
Step 2: Glycerone => Glycerone phosphate. ATP + Glycerone <=> ADP + Glycerone phosphate (R01011, EC 2.7.1.29). Catalysed by triose/dihydroxyacetone kinase / FAD-AMP lyase (cyclizing): dak1 (2541809), dak2 (2541810).
Step 3: Glycerone phosphate <=> D-Fructose 1,6-bisphosphate. D-Fructose 1,6-bisphosphate <=> Glycerone phosphate + D-Glyceraldehyde 3-phosphate (R01068, EC 4.1.2.13). Catalysed by fructose-bisphosphate aldolase, class II: fba1 (2540767).
Step 4: D-Fructose 1,6-bisphosphate => D-Fructose 6-phosphate. D-Fructose 1,6-bisphosphate + H2O <=> D-Fructose 6-phosphate + Orthophosphate (R00762, EC 3.1.3.11). Catalysed by fructose-1,6-bisphosphatase I: fbp1 (2540031).

Further reactions
* Glycine => L-Serine. 5,10-Methylenetetrahydrofolate + Glycine + H2O <=> Tetrahydrofolate + L-Serine (R00945, EC 2.1.2.1). Catalysed by glycine hydroxymethyltransferase: shm1 (2542651), shm2 (2542242).
* 2-Phospho-D-glycerate <=> Phosphoenolpyruvate. 2-Phospho-D-glycerate <=> Phosphoenolpyruvate + H2O (R00658, EC 4.2.1.11). Catalysed by enolase 1/2/3: eno101 (2539782), eno102 (3361181).
* Acetate <=> Acetyl-CoA. ATP + Acetate + CoA <=> AMP + Diphosphate + Acetyl-CoA (R00235, EC 6.2.1.1). Catalysed by acetyl-CoA synthetase: acs1 (2539546).
* D-Fructose 6-phosphate => D-Fructose 1,6-bisphosphate. ATP + D-Fructose 6-phosphate <=> ADP + D-Fructose 1,6-bisphosphate (R00756, EC 2.7.1.11). Catalysed by 6-phosphofructokinase 1: pfk1 (2539972).
* L-Serine => 5,10-Methylenetetrahydromethanopterin. L-Serine + 5,6,7,8-Tetrahydromethanopterin <=> 5,10-Methylenetetrahydromethanopterin + Glycine + H2O (R09099, EC 2.1.2.1). Catalysed by glycine hydroxymethyltransferase: shm1, shm2.
* 2-Phospho-D-glycerate <=> 3-Phospho-D-glycerate (R01518, EC 5.4.2.11). Catalysed by 2,3-bisphosphoglycerate-dependent phosphoglycerate mutase: gpm1 (2542085).
* S-(Hydroxymethyl)glutathione => S-Formylglutathione. S-(Hydroxymethyl)glutathione + NAD+ <=> S-Formylglutathione + NADH + H+ (R06983, EC 1.1.1.284). Catalysed by S-(hydroxymethyl)glutathione dehydrogenase / alcohol dehydrogenase: fmd1 (2540073), fmd3 (2538802).

Compounds on the reference map, across all species
CO2; Pyruvate; Acetyl-CoA; Acetate; Oxaloacetate; Glycine; Glyoxylate; Formate; L-Serine; Formaldehyde; Phosphoenolpyruvate; L-Tyrosine; D-Fructose 6-phosphate; Tetrahydrofolate; Glycerone phosphate; D-Glyceraldehyde 3-phosphate; Methanol; 5,10-Methylenetetrahydrofolate; (S)-Malate; Hydroxypyruvate; Glycerone; 3-Phospho-D-glycerate; D-Ribulose 5-phosphate; Methylamine; Acetyl phosphate; D-Xylulose 5-phosphate; CO; D-Glycerate; 2-Oxoadipate; D-Fructose 1,6-bisphosphate; Tyramine; Dimethylamine; Trimethylamine; Sulfoacetaldehyde; 2-Phospho-D-glycerate; Methanofuran; Coenzyme F420; Formylmethanofuran; O-Phospho-L-serine; S-Formylglutathione; N-Methyl-L-glutamate; Reduced coenzyme F420; Trimethylamine N-oxide; 5,6,7,8-Tetrahydromethanopterin; 5-Formyl-5,6,7,8-tetrahydromethanopterin; Methane; 3-Phosphonooxypyruvate; Coenzyme M; 2-(Methylthio)ethanesulfonate; 5,10-Methenyltetrahydromethanopterin; L-Malyl-CoA; 5,10-Methylenetetrahydromethanopterin; 5-Methyl-5,6,7,8-tetrahydromethanopterin; Coenzyme B; 5-Amino-6-(1-D-ribitylamino)uracil; Coenzyme M 7-mercaptoheptanoylthreonine-phosphate heterodisulfide; 3-Sulfopyruvate; D-arabino-Hex-3-ulose 6-phosphate; (2R)-O-Phospho-3-sulfolactate; (2R)-3-Sulfolactate; S-(Hydroxymethyl)glutathione; (R)-(Homo)2-citrate; 2-Oxopimelate; 2-Oxosuberate; 7-Oxoheptanoic acid; 7-Mercaptoheptanoic acid; 7-Mercaptoheptanoylthreonine; (-)-threo-Iso(homo)2-citrate; (R)-(Homo)3-citrate; (-)-threo-Iso(homo)3-citrate; 5-Methyl-H4SPT; Tetrahydrosarcinapterin; Coenzyme F420-3; Coenzyme F420-1; Coenzyme F420-0; 7,8-Didemethyl-8-hydroxy-5-deazariboflavin; (2S)-Lactyl-2-diphospho-5'-guanosine; (2S)-2-Phospholactate; cis-(Homo)2-aconitate; cis-(Homo)3-aconitate; gamma-Glutamyltyramine; (5-Formylfuran-3-yl)methyl phosphate; [5-(Aminomethyl)furan-3-yl]methyl phosphate; [5-(Aminomethyl)furan-3-yl]methyl diphosphate; (4-{4-[2-(gamma-L-Glutamylamino)ethyl]phenoxymethyl}furan-2-yl)methanamine; 5-Amino-5-(4-hydroxybenzyl)-6-(D-ribitylimino)-5,6-dihydrouracil; Dehydro coenzyme F420-0; Enolpyruvoyl-2-diphospho-5'-guanosine

This pathway is Methane metabolism - Schizosaccharomyces pombe (fission yeast).
KEGG pathway spo00680
Class: Metabolism > Energy metabolism

Methane is metabolized principally by methanotrophs and methanogens in the global carbon cycle. Methanotrophs consume methane as the only source of carbon, while methanogens produce methane as a metabolic byproduct. Methylotrophs, which are microorganisms that can obtain energy for growth by oxidizing one-carbon compounds, such as methanol and methane, are situated between methanotrophs and methanogens. Methanogens can obtain energy for growth by converting a limited number of substrates to methane under anaerobic conditions. Three types of methanogenic pathways are known: CO2 to methane, methanol to methane, and acetate to methane. Methanogens use 2-mercaptoethanesulfonate (CoM; coenzyme M) as the terminal methyl carrier in methanogenesis and have four enzymes for CoM biosynthesis. Coenzyme B-Coenzyme M heterodisulfide reductase (Hdr), requiring for the final reaction steps of methanogenic pathway, is divided into two types: cytoplasmic HdrABC in most methanogens and membrane-bound HdrED in Methanosarcina species. In methanotrophs and methyltrophs methane is oxidized to form formaldehyde, which is at the diverging point for further oxidation to CO2 for energy source and assimilation for biosynthesis. There are three pathways that convert formaldehyde to C2 or C3 compounds: serine pathway, ribulose monophosphate pathway, and xylulose monophosphate pathway. The first two pathways are found in prokaryotes and the third is found in yeast. As a special case of methylotrophs, various amines can be used as carbon sources in trimethylamine metabolism.

Modules complete in this genome
* Serine biosynthesis, glycerate-3P => serine (M00020)

Related pathways
* Glycolysis / Gluconeogenesis; Pentose phosphate pathway; Glycine, serine and threonine metabolism; Lysine biosynthesis; Glyoxylate and dicarboxylate metabolism; Riboflavin metabolism; Folate biosynthesis; Nitrogen metabolism; Sulfur metabolism

References
* Graham DE et al. Identification of coenzyme M biosynthetic phosphosulfolactate synthase: a new family of sulfonate-biosynthesizing enzymes. J Biol Chem 277:13421-9 (2002) doi:10.1074/jbc.M201011200
* Deppenmeier U. The membrane-bound electron transport system of Methanosarcina species. J Bioenerg Biomembr 36:55-64 (2004) doi:10.1023/B:JOBB.0000019598.64642.97
* Hallam SJ et al. Reverse methanogenesis: testing the hypothesis with environmental genomics. Science 305:1457-62 (2004) doi:10.1126/science.1100025
* Welander PV and Metcalf WW. Loss of the mtr operon in Methanosarcina blocks growth on methanol, but not methanogenesis, and reveals an unknown methanogenic pathway. Proc Natl Acad Sci U S A 102:10664-9 (2005) doi:10.1073/pnas.0502623102
* Yurimoto H et al. Assimilation, dissimilation, and detoxification of formaldehyde, a central metabolic intermediate of methylotrophic metabolism. Chem Rec 5:367-75 (2005) doi:10.1002/tcr.20056
* Fricke WF et al. The genome sequence of Methanosphaera stadtmanae reveals why this human intestinal archaeon is restricted to methanol and H2 for methane formation and ATP synthesis. J Bacteriol 188:642-58 (2006) doi:10.1128/JB.188.2.642-658.2006
* Kato N et al. The physiological role of the ribulose monophosphate pathway in bacteria and archaea. Biosci Biotechnol Biochem 70:10-21 (2006) doi:10.1271/bbb.70.10
* Thauer RK et al. Methanogenic archaea: ecologically relevant differences in energy conservation. Nat Rev Microbiol 6:579-91 (2008) doi:10.1038/nrmicro1931
* Liffourrena AS et al. Pseudomonas putida A ATCC 12633 oxidizes trimethylamine aerobically via two different pathways. Arch Microbiol 192:471-6 (2010) doi:10.1007/s00203-010-0577-5
